Monobactam biosynthesis - Thermothelomyces thermophilus
KEGG pathway mtm00261
Organism: Thermothelomyces thermophilus (Eukaryotes > Fungi > Ascomycetes > Sordariomycetes)
Derived from the reference map by orthology, which does not show that the pathway is active here.
Class: Metabolism > Biosynthesis of other secondary metabolites

Monobactams are beta-lactam antibiotics containing a monocyclic beta-lactam nucleus, which is structurally different from penicillin and cephalosporin core structures with another fused ring. This diagram shows biosynthesis of nocardicin A, a naturally occurring monobactam, via the pentapeptide formed by condensation of L-4-hydroxyphenylglycine (L-pHPG), L-arginine and L-serine. Other naturally occurring monobactams are also shown but the biosynthetic pathway is not yet fully characterized. Sulfazecin and other 3-aminomonobactamic acid derivatives are derived from serine or threonine, and tabtoxinine-beta-lactam is a phytotoxin. Aztreonam, a synthetic monobactam originally isolated as SQ 26,180 from Chromobacterium violaceum, is the first clinically used monobactam.

## Reactions
* L-Aspartate => 4-Phospho-L-aspartate. ATP + L-Aspartate <=> ADP + 4-Phospho-L-aspartate (R00480, EC 2.7.2.4). Catalysed by aspartate kinase: MYCTH_2302102.
* Sulfate => Adenylyl sulfate. ATP + Sulfate <=> Diphosphate + Adenylyl sulfate (R00529, EC 2.7.7.4). Catalysed by sulfate adenylyltransferase: MYCTH_2298190.

## Other genes on the map
* MYCTH_2297460: hypothetical protein [K00133; EC 1.2.1.11]

## Compounds on the reference map, across all species
S-Adenosyl-L-methionine; Pyruvate; L-Aspartate; Sulfate; L-Arginine; L-Serine; L-Tyrosine; L-Threonine; Adenylyl sulfate; L-Aspartate 4-semialdehyde; Isonocardicin A; 3-(4-Hydroxyphenyl)pyruvate; Nocardicin E; Nocardicin A; 4-Phospho-L-aspartate; (S)-4-Hydroxymandelate; 4-Hydroxyphenylglyoxylate; 2,3,4,5-Tetrahydrodipicolinate; N-Acetyl-L-2-amino-6-oxopimelate; L-4-Hydroxyphenylglycine; SQ 26180; Nocardicin C; Isonocardicin C; Nocardicin G; (2S,4S)-4-Hydroxy-2,3,4,5-tetrahydrodipicolinate; C20911; C20912; C20913; C20914; C20915; C20916; Tabtoxin; Tabtoxinine-beta-lactam; Isotabtoxin; Tabtoxinine-delta-lactam; N1-Acetyl-tabtoxinine-beta-lactam; Sulfazecin; MM 42842; 3alpha-Hydroxy-3-aminoacylmonobactamic acid

## Related pathways
* Alanine, aspartate and glutamate metabolism; Glycine, serine and threonine metabolism; Lysine biosynthesis; Phenylalanine, tyrosine and tryptophan biosynthesis
